Protein translocation > mitochondrion > inner mitochondrion membrane TIM translocation system
Galdieria sulphuraria, MapMan bin assignment (Mercator4 X4, Ensembl Plants 39)

Identifier: 23.2.3
Parent bin: Protein translocation > mitochondrion
Child terms with annotated genes: Protein translocation > mitochondrion > inner mitochondrion membrane TIM translocation system > Pam16 component (3); Protein translocation > mitochondrion > inner mitochondrion membrane TIM translocation system > Pam18 component (2); Protein translocation > mitochondrion > inner mitochondrion membrane TIM translocation system > Tim44 component (1); Protein translocation > mitochondrion > inner mitochondrion membrane TIM translocation system > Tim17 component (1); Protein translocation > mitochondrion > inner mitochondrion membrane TIM translocation system > Tim23 component (1); Protein translocation > mitochondrion > inner mitochondrion membrane TIM translocation system > Tim50 component (2)

Protein translocation > mitochondrion > inner mitochondrion membrane TIM translocation system > Pam16 component (3):
- Gasu_07840 (DnaJ homolog subfamily C member 19)
- Gasu_38790 (uncharacterized protein)
- Gasu_12220 (uncharacterized protein)

Protein translocation > mitochondrion > inner mitochondrion membrane TIM translocation system > Pam18 component (2):
- Gasu_07840 (DnaJ homolog subfamily C member 19)
- Gasu_50740 (DnaJ homolog subfamily C member 19)

Protein translocation > mitochondrion > inner mitochondrion membrane TIM translocation system > Tim44 component (1):
Gasu_46090

Protein translocation > mitochondrion > inner mitochondrion membrane TIM translocation system > Tim17 component (1):
- Gasu_16990 (mitochondrial protein translocase, MPT family)

Protein translocation > mitochondrion > inner mitochondrion membrane TIM translocation system > Tim23 component (1):
Gasu_57670

Protein translocation > mitochondrion > inner mitochondrion membrane TIM translocation system > Tim50 component (2):
- Gasu_36560 (mitochondrial presequence translocase subunit Tim50)
- Gasu_09420 (mitochondrial presequence translocase subunit Tim50)
